A KEGG organism pathway
Organism: Haliaeetus albicilla (white-tailed eagle) (Eukaryotes > Animals > Birds > Accipitriformes)
Genes are placed on KEGG's reference pathway by orthology. The organism may not use every step.

[Interactions and regulation (reference wiring, genes placed by orthology)]
- BMP2/BMP6/104320973 [BMP2] activates BMPR1A/BMPR1B/ACVR1.
- BMPR1A/BMPR1B/ACVR1 activates SMAD1/SMAD5/SMAD9 by phosphorylation.
- BMPR1A/BMPR1B/ACVR1 binds BMPR2/ACVR2A and HJV.
- INHBB activates BMPR1A/BMPR1B/ACVR1.
- The complex of Fe3+ + TF activates TFRC.
- Fe3+ binds TF.
- GREM2/GREM1 inhibits BMP2 group (BMP2, BMP6, BMP7, GDF5, 104320973 [BMP2]).
- BMP2 group activates BMPR2.
- NBL1 inhibits BMP2 group.
- BMP2/104320973 [BMP2] activates BMPR1A/BMPR1B/ACVR1.
- SMAD1/SMAD5/SMAD9 activates SMAD4.
- BAMBI inhibits BMPR1A/BMPR1B/ACVR1.
- MAPK1 inhibits SMAD1/SMAD5/SMAD9 and SMAD2/SMAD3.
- SMAD2/SMAD3 activates SMAD4.
- DCN inhibits TGFB2/TGFB3.
- TGFB2/TGFB3 activates TGFBR2.
- TGFBR2 activates RHOA and PPP2CB/PPP2CA.
- PPP2CB/PPP2CA activates RPS6KB1 by dephosphorylation.
- RHOA activates ROCK1.
- IFNG indirectly activates SMAD7.
- SMAD7 inhibits SMAD2/SMAD3 and SMAD1/SMAD5/SMAD9.
- SMAD7 binds SMURF2/SMURF1.
- SMURF2/SMURF1 inhibits the complex of TGFBR2 + TGFBR1.
- BAMBI inhibits TGFBR1.
- TGFBR1 activates SMAD2/SMAD3 by phosphorylation.
- ZFYVE16/ZFYVE9/104324914 [MADHIP] dissociates from SMAD2/SMAD3.
- The complex of SMAD4 + SMAD2/SMAD3 activates the complex of TFDP1 + E2F4/E2F5 + RBL1.
- The complex of SKP1 + CUL1 + RBX1 inhibits SMAD2/SMAD3.
- SKI binds the complex of NCOR1 + SKIL + HDAC1/HDAC2 + SIN3A.
- The complex of SKI + NCOR1 + SKIL + HDAC1/HDAC2 + SIN3A inhibits SMAD4.
- FMOD inhibits TGFB2/TGFB3.
- LRRC32/NRROS activates TGFB2/TGFB3 by binding.
- TGIF1 inhibits SMAD2/SMAD3.
- FST inhibits INHBA group (INHBA, INHBB, INHBC, 104314065 [INHBE]).
- INHBA group activates ACVR2A/ACVR2B.
- INHBA group inhibits TGFB2/TGFB3.
- 104310384 [LEFTY] inhibits TGFB2/TGFB3.
- BAMBI inhibits ACVR1/ACVR1B.
- ACVR1/ACVR1B activates SMAD2/SMAD3 by phosphorylation.
- ACVR1B activates SMAD2/SMAD3 by phosphorylation.
- The complex of SMAD4 + SMAD2/SMAD3 induces expression of PITX2.

[Genes]
- NBL1 (104324543): neuroblastoma suppressor of tumorigenicity 1 [K19558]
- GREM2 (104321242): gremlin-2 [K23318]
- GREM1 (104312556): gremlin-1 isoform X1 [K23318]
- THBS1 (104319393): thrombospondin-1 [K16857]
- DCN (104321207): decorin [K04660]
- FMOD (104310534): fibromodulin [K08121]
- 104310384: left-right determination factor 1-like [K04668]
- FST (104313256): follistatin [K04661]
- 104320973: bone morphogenetic protein 7-like [K21283]
- BMP2 (104322454): bone morphogenetic protein 2 [K21283]
- BMP6 (104322299): bone morphogenetic protein 6 [K16620]
- INHBB (104319013): inhibin beta B chain [K22687]
- TF (104317706): ovotransferrin-like [K14736]
- BMP7 (104324366): bone morphogenetic protein 7 [K16621]
- GDF5 (104320645): growth/differentiation factor 5 [K04664]
- IFNG (104313019): interferon gamma [K04687]
- THSD4 (104323394): thrombospondin type-1 domain-containing protein 4 [K23377]
- FBN1 (104322582): fibrillin-1 [K06825]
- TGFB2 (104319252): transforming growth factor beta-2 [K13376]
- TGFB3 (104321540): transforming growth factor beta-3 [K13377]
- INHBA (104323015): inhibin beta A chain [K04667]
- INHBC (104317974): inhibin beta C chain [K22688]
- 104314065: inhibin beta C chain-like [K22689]
- BMPR1A (104325452): bone morphogenetic protein receptor type-1A [K04673; EC 2.7.11.30]
- BMPR1B (104318627): bone morphogenetic protein receptor type-1B [K13578; EC 2.7.11.30]
- ACVR1 (104311154): activin receptor type-1 [K04675; EC 2.7.11.30]
- BMPR2 (104319959): bone morphogenetic protein receptor type-2 [K04671; EC 2.7.11.30]
- ACVR2A (104315854): activin receptor type-2A [K04670; EC 2.7.11.30]
- HJV (104313326): hemojuvelin [K23100]
- TFRC (104314743): transferrin receptor protein 1 [K06503]
- TGFBR1 (104311551): TGF-beta receptor type-1 [K04674; EC 2.7.11.30]
- TGFBR2 (104318414): TGF-beta receptor type-2 [K04388; EC 2.7.11.30]
- LRRC32 (104323553): leucine-rich repeat-containing protein 32 [K26316]
- NRROS (104318240): negative regulator of reactive oxygen species [K26317]
- ACVR1B (104318197): activin receptor type-1B [K13567; EC 2.7.11.30]
- ACVR2B (104325358): activin receptor type-2B [K13596; EC 2.7.11.30]
- BAMBI (104318922): LOW QUALITY PROTEIN: BMP and activin membrane-bound inhibitor homolog [K10162]
- SMAD1 (104317738): mothers against decapentaplegic homolog 1 [K04676]
- SMAD5 (104318272): mothers against decapentaplegic homolog 5 [K16790]
- SMAD9 (104310929): mothers against decapentaplegic homolog 9 isoform X1 [K16791]
- SMAD2 (104322122): mothers against decapentaplegic homolog 2 isoform X1 [K04500]
- SMAD3 (104313355): mothers against decapentaplegic homolog 3 isoform X1 [K23605]
- SMAD4 (104321621): mothers against decapentaplegic homolog 4 isoform X1 [K04501]
- SMAD7 (104324807): mothers against decapentaplegic homolog 7 [K19631]
- SMURF2 (104313938): E3 ubiquitin-protein ligase SMURF2 [K04678; EC 2.3.2.26]
- SMURF1 (104316073): E3 ubiquitin-protein ligase SMURF1 [K04678; EC 2.3.2.26]
- ZFYVE16 (104312603): zinc finger FYVE domain-containing protein 16-like [K04679]
- 104324914: zinc finger FYVE domain-containing protein 16-like [K04679]
- ZFYVE9 (104321607): zinc finger FYVE domain-containing protein 9 [K04679]
- RBX1 (104318900): E3 ubiquitin-protein ligase RBX1 [K03868; EC 2.3.2.32]
- CUL1 (104323242): cullin-1 isoform X1 [K03347]
- SKP1 (104324276): S-phase kinase-associated protein 1 [K03094]
- MAPK1 (104319172): LOW QUALITY PROTEIN: mitogen-activated protein kinase 1-like [K04371; EC 2.7.11.24]
- RHOA (104317542): transforming protein RhoA [K04513]
- ROCK1 (104310626): rho-associated protein kinase 1-like [K04514; EC 2.7.11.39]
- PPP2CB (104311870): serine/threonine-protein phosphatase 2A catalytic subunit beta isoform-like [K04382; EC 3.1.3.16]
- PPP2CA (104317755): serine/threonine-protein phosphatase 2A catalytic subunit alpha isoform [K04382; EC 3.1.3.16]
- RPS6KB1 (104320794): ribosomal protein S6 kinase beta-1 [K04688; EC 2.7.11.1]
- RBL1 (104323728): retinoblastoma-like protein 1 isoform X1 [K04681]
- E2F4 (104319043): transcription factor E2F4 [K04682]
- E2F5 (104320477): transcription factor E2F5-like [K04682]
- TFDP1 (104314952): transcription factor Dp-1 isoform X1 [K04683]
- CREBBP (104321861): LOW QUALITY PROTEIN: CREB-binding protein-like [K04498; EC 2.3.1.48]
- SP1 (104320978): transcription factor Sp1 [K04684]
- SKIL (104320243): ski-like protein [K18499]
- SKI (104326020): ski oncogene [K26503]
- SIN3A (104325331): paired amphipathic helix protein Sin3a [K11644]
- HDAC1 (104311134): histone deacetylase 1 [K06067; EC 3.5.1.98]
- HDAC2 (104323094): histone deacetylase 2 [K06067; EC 3.5.1.98]
- NCOR1 (104313502): nuclear receptor corepressor 1 isoform X1 [K04650]
- TGIF1 (104316631): homeobox protein TGIF1 [K19383]
- PITX2 (104310537): pituitary homeobox 2 [K04686]

This pathway is TGF-beta signaling pathway - Haliaeetus albicilla (white-tailed eagle).
KEGG pathway hald04350
Class: Environmental Information Processing > Signal transduction

The transforming growth factor-beta (TGF-beta) family members, which include TGF-betas, activins and bone morphogenetic proteins (BMPs), are structurally related secreted cytokines found in species ranging from worms and insects to mammals. A wide spectrum of cellular functions such as proliferation, apoptosis, differentiation and migration are regulated by TGF-beta family members. TGF-beta family member binds to the Type II receptor and recruits Type I, whereby Type II receptor phosphorylates and activates Type I. The Type I receptor, in turn, phosphorylates receptor-activated Smads ( R-Smads: Smad1, Smad2, Smad3, Smad5, and Smad8). Once phosphorylated, R-Smads associate with the co-mediator Smad, Smad4, and the heteromeric complex then translocates into the nucleus. In the nucleus, Smad complexes activate specific genes through cooperative interactions with other DNA-binding and coactivator (or co-repressor) proteins.
